5-phospho-alpha-D-ribose 1-diphosphate biosynthesis in Humisphaera borealis

Class: Metabolic intermediate biosynthesis. Proteins placed by automatic annotation (unreviewed entries).

Sub-pathway: 5-phospho-alpha-D-ribose 1-diphosphate from D-ribose 5-phosphate (route I)
Step 1 of 1: ribose-phosphate diphosphokinase (EC 2.7.6.1). Genes: prs (IPV69_16420, A0A7M2WRS0)
  D-ribose 5-phosphate + ATP = 5-phospho-alpha-D-ribose 1-diphosphate + AMP + H(+) [RHEA:15609]
